# Bacterial chemotaxis - Granulicella mallensis
KEGG pathway gma02030
Organism: Granulicella mallensis (Prokaryotes > Bacteria > Acidobacteriota > Granulicella)
Derived from the reference map by orthology, which does not show that the pathway is active here.
Class: Cellular Processes > Cell motility

Chemotaxis is the process by which cells sense chemical gradients in their environment and then move towards more favorable conditions. In chemotaxis, events at the receptors control autophosphorylation of the CheA histidine kinase, and the phosphohistidine is the substrate for the response regulator CheY, which catalyzes the transfer of the phosphoryl group to a conserved aspartate. The resulting CheY-P can interact with the switch mechanism in the motor. This interaction causes a change in behavior, such as in direction or speed of rotation of flagella.

[Interactions and regulation (reference wiring, genes placed by orthology)]
- D-Ribose activates AciX8_1114 [rbsB]/AciX8_3433 [rbsB].

[Genes]
- AciX8_1114: regulatory protein IclR [K10439]
- AciX8_3433: regulatory protein IclR [K10439]
- AciX8_0842: signal transduction histidine kinase with CheB and CheR activity [K13924; EC 2.1.1.80, 3.1.1.61]

[Compounds on the reference map, across all species]
L-Aspartate; Dipeptide; D-Ribose; D-Galactose; Maltose; Serine

[Related pathways]
- Flagellar assembly
